Pyruvate metabolism in Pseudoramibacter alactolyticus ATCC 23263
Subsystem of AGORA2 Pseudoramibacter alactolyticus ATCC 23263, a genome-scale metabolic model of Pseudoramibacter alactolyticus ATCC 23263, version 2.01. It holds 17 reactions and 34 genes.
Reactions are grouped by the subsystem they have in other AGORA2 strains.

1. alcohol dehydrogenase (glycerol), EC 1.1.1.1
   D-Glyceraldehyde + H+ + NADH <-> Glycerol + NAD+  (cytoplasm)
   Genes: g.3589.peg.952 or g.3589.peg.542 or g.3589.peg.183

2. alcohol dehydrogenase (butanol), EC 1.1.1.-
   butanol + NAD+ <-> Butanal + H+ + NADH  (cytoplasm)
   Genes: g.3589.peg.250 and unknown gene

3. Dihydroxyacetone phosphotransferase, EC 2.7.1.121
   glycerone + Phosphoenolpyruvate -> Dihydroxyacetone phosphate + Pyruvate  (cytoplasm)
   Genes: g.3589.peg.2211 or g.3589.peg.1354 or g.3589.peg.1354 or g.3589.peg.2211 or g.3589.peg.1678 or g.3589.peg.475 or g.3589.peg.1124 or g.3589.peg.197

4. pyruvate formate lyase, EC 2.3.1.54
   CoA + Pyruvate -> Acetyl-CoA + Formate  (cytoplasm)
   Genes: g.3589.peg.123 or g.3589.peg.430 or g.3589.peg.72 or g.3589.peg.187 or g.3589.peg.98 or g.3589.peg.976 or g.3589.peg.883

5. acetaldehyde dehydrogenase (acetylating), EC 1.2.1.10
   Acetaldehyde + CoA + NAD+ <-> Acetyl-CoA + H+ + NADH  (cytoplasm)
   Genes: g.3589.peg.542

6. Acetyl-CoA:carbon-dioxide ligase (ADP-forming), EC 6.4.1.2
   Acetyl-CoA + Carboxybiotin-carboxyl-carrier protein -> Holocarboxylase (biotin covalent bound to Lys residue of apoC) + Malonyl-CoA  (cytoplasm)
   Genes: g.3589.peg.929 and g.3589.peg.501

7. Pyruvate-flavodoxin oxidoreductase (EC 1.2.7.-), EC 1.2.7.1
   Acetyl-CoA + CO2 + Reduced ferredoxin <-> CoA + Oxidized ferredoxin + H+ + Pyruvate  (cytoplasm)
   Genes: g.3589.peg.148 or g.3589.peg.1567

8. phosphotransacetylase, EC 2.3.1.8
   Acetyl-CoA + phosphate <-> Acetyl phosphate + CoA  (cytoplasm)
   Genes: g.3589.peg.1573 or g.3589.peg.1196

9. acetate kinase, EC 2.7.2.1
   Acetate + ATP <-> Acetyl phosphate + ADP  (cytoplasm)
   Genes: g.3589.peg.1512

10. acylphosphatase (2), EC 3.6.1.7
   Acetyl phosphate + H2O -> Acetate + H+ + phosphate  (cytoplasm)
   Genes: g.3589.peg.124

11. Lactaldehyde Dehydrogenase, EC 1.2.1.22
   H2O + (S)-lactaldehyde + NAD+ -> 2 H+ + L-lactate + NADH  (cytoplasm)
   Genes: g.3589.peg.182

12. S lactate acetaldehyde lyase formate forming
   L-lactate -> Acetaldehyde + Formate  (cytoplasm)
   Genes: g.3589.peg.2461 or g.3589.peg.243 or g.3589.peg.2258 or g.3589.peg.2153 or g.3589.peg.2453

13. L-Lactate dehydrogenase, irreversible
   2 Ferricytochrome c + L-lactate -> 2 Ferrocytochrome C + 2 H+ + Pyruvate  (cytoplasm)
   Genes: g.3589.peg.2333

14. L-Lactate dehydrogenase (ubiquinone), EC 1.1.2.3
   L-lactate + Ubiquinone-8 -> Pyruvate + Ubiquinol-8  (cytoplasm)
   Genes: g.3589.peg.2333

15. L-Lactate dehydrogenase (menaquinone), EC 1.1.2.3
   L-lactate + Menaquinone 8 -> Menaquinol 8 + Pyruvate  (cytoplasm)
   Genes: g.3589.peg.2333

16. Lactoylglutathione Lyase, EC 4.4.1.5
   Reduced glutathione + methylglyoxal -> (R)-S-lactoylglutathionate(1-)  (cytoplasm)
   Genes: g.3589.peg.2361

17. Malic Enzyme (NADP), EC 1.1.1.40
   L-malate + NADP+ -> CO2 + NADPH + Pyruvate  (cytoplasm)
   Genes: g.3589.peg.1992

Genes: g.3589.peg.542, g.3589.peg.929, g.3589.peg.501, g.3589.peg.1512, g.3589.peg.124, g.3589.peg.952, g.3589.peg.183, g.3589.peg.250, g.3589.peg.2211, g.3589.peg.1354, g.3589.peg.1678, g.3589.peg.475, g.3589.peg.1124, g.3589.peg.197, g.3589.peg.2461, g.3589.peg.243, g.3589.peg.2258, g.3589.peg.2153, g.3589.peg.2453, g.3589.peg.182, g.3589.peg.2361, g.3589.peg.2333, g.3589.peg.1992, g.3589.peg.123, g.3589.peg.430, g.3589.peg.72, g.3589.peg.187, g.3589.peg.98, g.3589.peg.976, g.3589.peg.883, g.3589.peg.148, g.3589.peg.1567, g.3589.peg.1573, g.3589.peg.1196